Organism: Amborella trichopoda
Source: MapMan bin assignment (PLAZA 5.0)

Genes assigned to this bin (1):
- ATR0573G002

MapMan bin: Protein biosynthesis > organelle machinery > mitochondrial ribosome > small ribosomal subunit proteome > component mtRPS14
Identifier: 17.7.1.2.12
Parent bin: Protein biosynthesis > organelle machinery > mitochondrial ribosome > small ribosomal subunit proteome
